Vitamin B6 metabolism - Carnobacterium maltaromaticum
KEGG pathway cml00750
Organism: Carnobacterium maltaromaticum (Prokaryotes > Bacteria > Bacilli > Carnobacterium)
Derived from the reference map by orthology, which does not show that the pathway is active here.
Class: Metabolism > Metabolism of cofactors and vitamins

Reactions:
* 2-Oxo-3-hydroxy-4-phosphobutanoate <=> O-Phospho-4-hydroxy-L-threonine. O-Phospho-4-hydroxy-L-threonine + 2-Oxoglutarate <=> 2-Oxo-3-hydroxy-4-phosphobutanoate + L-Glutamate (R05085, EC 2.6.1.52). Catalysed by phosphoserine aminotransferase: serC (BN424_869).
* D-Ribose 5-phosphate + D-Glyceraldehyde 3-phosphate + L-Glutamine => Pyridoxal phosphate. D-Ribose 5-phosphate + D-Glyceraldehyde 3-phosphate + L-Glutamine <=> Pyridoxal phosphate + L-Glutamate + 3 H2O + Orthophosphate (R10089, EC 4.3.3.6). Catalysed by pyridoxal 5'-phosphate synthase pdxS subunit: pdxS (BN424_2278); pyridoxal 5'-phosphate synthase pdxT subunit: pdxT (BN424_2277).
* O-Phospho-4-hydroxy-L-threonine => 4-Hydroxy-L-threonine. O-Phospho-4-hydroxy-L-threonine + H2O <=> 4-Hydroxy-L-threonine + Orthophosphate (R05086, EC 4.2.3.1). Catalysed by threonine synthase: thrC (BN424_285).
* Pyridoxal => Pyridoxal phosphate. ATP + Pyridoxal <=> ADP + Pyridoxal phosphate (R00174, EC 2.7.1.35). Catalysed by pyridoxine kinase: pdxK (BN424_552), BN424_746.
* Pyridoxine => Pyridoxine phosphate. ATP + Pyridoxine <=> ADP + Pyridoxine phosphate (R01909, EC 2.7.1.35). Catalysed by pyridoxine kinase: pdxK, BN424_746.
* Pyridoxamine => Pyridoxamine phosphate. ATP + Pyridoxamine <=> ADP + Pyridoxamine phosphate (R02493, EC 2.7.1.35). Catalysed by pyridoxine kinase: pdxK, BN424_746.

Modules complete in this genome:
* Pyridoxal phosphate biosynthesis, R5P + glyceraldehyde-3P + glutamine => pyridoxal-P (M00916)
